One subsystem of EMBL GEMs Acidihalobacter prosperus DSM 5130, a genome-scale metabolic model of Acidihalobacter prosperus DSM 5130: 6 reactions and 6 genes.
The model file names no subsystems; reactions are grouped by the subsystem or pathway that their identifiers have in BiGG, VMH, KEGG or MetaCyc, so a group may be only a fragment of its pathway.

1. Quinon:iron(III) oxidoreductase
   2 Fe3+ [extracellular space] + Ubiquinol [cytosol] → 2 Fe2+ [extracellular space] + 2 H+ [extracellular space] + Ubiquinone [cytosol]

2. NAD:FAD oxidoreductase
   FADH2 + 2 NAD+ + Ferredoxin (reduced form 4:2) ⇌ FAD + 2 NADH + Ferredoxin (oxidized form 4:2)  (cytosol)
   Genes: WP_038093407.1 and WP_038093460.1

3. NADH dehydrogenase
   3 H+ [cytosol] + NADH [cytosol] + Ubiquinone [cytosol] → NAD+ [cytosol] + 2 H+ [extracellular space] + Ubiquinol [cytosol]
   Genes: WP_065089450.1

4. Succinate dehydrogenase cytochrome b
   FADH2 + Ubiquinone → FAD + Ubiquinol  (cytosol)
   Genes: WP_038087570.1

5. Rubredoxin oxidoreductase
   NADH + 2 Rubredoxin oxidized → H+ + NAD+ + 2 Rubredoxin reduced  (cytosol)
   Genes: WP_038089053.1 and WP_065089098.1

6. Rubredoxin oxygen reductase
   4 H+ + O2 + 4 Rubredoxin reduced → 2 H2O + 4 Rubredoxin oxidized  (cytosol)

Genes: WP_038093407.1, WP_038093460.1, WP_065089450.1, WP_038089053.1, WP_065089098.1, WP_038087570.1

Subsystem: Energy Metabolism